Organism: Aspergillus bertholletiae. Proteins placed by automatic annotation (unreviewed entries).

Member. Genes: BDV26DRAFT_274641 (A0A5N7AS77)
  ATP + H2O = ADP + phosphate + H(+) [RHEA:13065]
Other members. Genes: MEF1 (BDV26DRAFT_252447, A0A5N7BMV3)

Pathway: polypeptide chain elongation (protein biosynthesis) in Aspergillus bertholletiae.
